Organism: Kalanchoe marnieriana
Source: PlantRegMap (part 1 of 8)
Method: promoter scan with the factor's binding motif, no further support

Genes with the motif in their promoter (12697):
Kalax.0001s0002, Kalax.0001s0008, Kalax.0001s0012, Kalax.0001s0014, Kalax.0001s0015, Kalax.0001s0023, Kalax.0001s0025, Kalax.0001s0028, Kalax.0001s0034, Kalax.0001s0039, Kalax.0001s0041, Kalax.0001s0042, Kalax.0001s0045, Kalax.0001s0051, Kalax.0001s0053, Kalax.0001s0054, Kalax.0001s0055, Kalax.0001s0062, Kalax.0001s0063, Kalax.0001s0072, Kalax.0001s0073, Kalax.0001s0074, Kalax.0001s0082, Kalax.0001s0085, Kalax.0001s0091,
Kalax.0001s0092, Kalax.0001s0097, Kalax.0001s0099, Kalax.0001s0106, Kalax.0001s0107, Kalax.0001s0108, Kalax.0001s0117, Kalax.0001s0118, Kalax.0001s0120, Kalax.0001s0124, Kalax.0001s0130, Kalax.0001s0133, Kalax.0001s0151, Kalax.0001s0154, Kalax.0001s0162, Kalax.0001s0165, Kalax.0001s0167, Kalax.0001s0168, Kalax.0001s0169, Kalax.0001s0171, Kalax.0001s0176, Kalax.0001s0177, Kalax.0001s0180, Kalax.0001s0188, Kalax.0001s0197,
Kalax.0001s0198, Kalax.0001s0199, Kalax.0001s0201, Kalax.0001s0207, Kalax.0001s0212, Kalax.0001s0224, Kalax.0001s0226, Kalax.0001s0239, Kalax.0001s0244, Kalax.0001s0246, Kalax.0001s0248, Kalax.0001s0249, Kalax.0001s0250, Kalax.0001s0267, Kalax.0001s0268, Kalax.0001s0274, Kalax.0001s0280, Kalax.0001s0281, Kalax.0001s0282, Kalax.0002s0001, Kalax.0002s0004, Kalax.0002s0009, Kalax.0002s0021, Kalax.0002s0023, Kalax.0002s0026,
Kalax.0002s0027, Kalax.0002s0028, Kalax.0002s0034, Kalax.0002s0035, Kalax.0002s0036, Kalax.0002s0039, Kalax.0002s0047, Kalax.0002s0055, Kalax.0002s0059, Kalax.0002s0060, Kalax.0002s0064, Kalax.0002s0074, Kalax.0002s0075, Kalax.0002s0076, Kalax.0002s0084, Kalax.0002s0091, Kalax.0002s0092, Kalax.0002s0095, Kalax.0002s0097, Kalax.0002s0100, Kalax.0002s0106, Kalax.0002s0109, Kalax.0002s0115, Kalax.0002s0118, Kalax.0002s0119,
Kalax.0002s0121, Kalax.0002s0123, Kalax.0002s0131, Kalax.0002s0136, Kalax.0002s0137, Kalax.0002s0140, Kalax.0002s0142, Kalax.0002s0145, Kalax.0002s0153, Kalax.0002s0155, Kalax.0002s0157, Kalax.0002s0160, Kalax.0002s0162, Kalax.0002s0165, Kalax.0002s0169, Kalax.0002s0174, Kalax.0002s0179, Kalax.0002s0183, Kalax.0002s0186, Kalax.0002s0189, Kalax.0002s0191, Kalax.0002s0193, Kalax.0002s0194, Kalax.0002s0207, Kalax.0002s0208,
Kalax.0002s0211, Kalax.0002s0215, Kalax.0002s0217, Kalax.0002s0222, Kalax.0002s0229, Kalax.0002s0230, Kalax.0002s0231, Kalax.0002s0237, Kalax.0002s0241, Kalax.0002s0243, Kalax.0002s0245, Kalax.0002s0247, Kalax.0002s0267, Kalax.0002s0273, Kalax.0002s0282, Kalax.0002s0284, Kalax.0002s0289, Kalax.0002s0290, Kalax.0002s0291, Kalax.0002s0292, Kalax.0002s0293, Kalax.0002s0297, Kalax.0002s0298, Kalax.0002s0300, Kalax.0002s0302,
Kalax.0002s0303, Kalax.0002s0305, Kalax.0002s0314, Kalax.0002s0315, Kalax.0002s0317, Kalax.0002s0322, Kalax.0002s0326, Kalax.0002s0327, Kalax.0002s0332, Kalax.0002s0333, Kalax.0003s0006, Kalax.0003s0007, Kalax.0003s0014, Kalax.0003s0018, Kalax.0003s0021, Kalax.0003s0036, Kalax.0003s0038, Kalax.0003s0045, Kalax.0003s0050, Kalax.0003s0061, Kalax.0003s0067, Kalax.0003s0071, Kalax.0003s0079, Kalax.0003s0080, Kalax.0003s0081,
Kalax.0003s0091, Kalax.0003s0099, Kalax.0003s0101, Kalax.0003s0104, Kalax.0003s0107, Kalax.0003s0113, Kalax.0003s0116, Kalax.0003s0120, Kalax.0003s0127, Kalax.0003s0128, Kalax.0003s0129, Kalax.0003s0136, Kalax.0003s0141, Kalax.0003s0149, Kalax.0003s0151, Kalax.0003s0152, Kalax.0003s0153, Kalax.0003s0154, Kalax.0003s0160, Kalax.0003s0165, Kalax.0003s0168, Kalax.0003s0171, Kalax.0003s0175, Kalax.0003s0177, Kalax.0003s0181,
Kalax.0003s0195, Kalax.0003s0196, Kalax.0003s0200, Kalax.0003s0214, Kalax.0003s0216, Kalax.0003s0227, Kalax.0003s0229, Kalax.0003s0232, Kalax.0003s0235, Kalax.0003s0238, Kalax.0003s0241, Kalax.0003s0243, Kalax.0003s0260, Kalax.0003s0264, Kalax.0003s0266, Kalax.0003s0273, Kalax.0003s0274, Kalax.0003s0280, Kalax.0003s0284, Kalax.0003s0286, Kalax.0003s0288, Kalax.0003s0289, Kalax.0003s0291, Kalax.0003s0292, Kalax.0003s0294,
Kalax.0003s0298, Kalax.0003s0301, Kalax.0003s0303, Kalax.0003s0312, Kalax.0004s0004, Kalax.0004s0008, Kalax.0004s0011, Kalax.0004s0014, Kalax.0004s0016, Kalax.0004s0021, Kalax.0004s0023, Kalax.0004s0024, Kalax.0004s0025, Kalax.0004s0031, Kalax.0004s0032, Kalax.0004s0033, Kalax.0004s0036, Kalax.0004s0038, Kalax.0004s0045, Kalax.0004s0050, Kalax.0004s0059, Kalax.0004s0063, Kalax.0004s0073, Kalax.0004s0074, Kalax.0004s0076,
Kalax.0004s0077, Kalax.0004s0086, Kalax.0004s0092, Kalax.0004s0095, Kalax.0004s0102, Kalax.0004s0103, Kalax.0004s0104, Kalax.0004s0112, Kalax.0004s0117, Kalax.0004s0121, Kalax.0004s0122, Kalax.0004s0124, Kalax.0004s0130, Kalax.0004s0143, Kalax.0004s0149, Kalax.0004s0150, Kalax.0004s0155, Kalax.0004s0159, Kalax.0004s0167, Kalax.0004s0170, Kalax.0004s0178, Kalax.0004s0184, Kalax.0004s0188, Kalax.0004s0189, Kalax.0004s0190,
Kalax.0004s0191, Kalax.0004s0194, Kalax.0004s0201, Kalax.0004s0212, Kalax.0004s0214, Kalax.0004s0215, Kalax.0004s0217, Kalax.0004s0221, Kalax.0004s0225, Kalax.0004s0227, Kalax.0004s0230, Kalax.0004s0236, Kalax.0004s0241, Kalax.0004s0242, Kalax.0004s0243, Kalax.0004s0246, Kalax.0004s0248, Kalax.0004s0252, Kalax.0004s0253, Kalax.0004s0256, Kalax.0004s0258, Kalax.0004s0259, Kalax.0004s0262, Kalax.0004s0268, Kalax.0004s0269,
Kalax.0004s0276, Kalax.0004s0278, Kalax.0004s0282, Kalax.0004s0284, Kalax.0004s0293, Kalax.0004s0296, Kalax.0004s0302, Kalax.0004s0304, Kalax.0004s0305, Kalax.0004s0306, Kalax.0004s0307, Kalax.0004s0308, Kalax.0004s0309, Kalax.0004s0321, Kalax.0004s0322, Kalax.0004s0329, Kalax.0005s0002, Kalax.0005s0005, Kalax.0005s0006, Kalax.0005s0007, Kalax.0005s0012, Kalax.0005s0013, Kalax.0005s0020, Kalax.0005s0023, Kalax.0005s0028,
Kalax.0005s0029, Kalax.0005s0034, Kalax.0005s0036, Kalax.0005s0037, Kalax.0005s0038, Kalax.0005s0042, Kalax.0005s0053, Kalax.0005s0054, Kalax.0005s0063, Kalax.0005s0073, Kalax.0005s0075, Kalax.0005s0082, Kalax.0005s0086, Kalax.0005s0092, Kalax.0005s0094, Kalax.0005s0097, Kalax.0005s0100, Kalax.0005s0102, Kalax.0005s0103, Kalax.0005s0104, Kalax.0005s0105, Kalax.0005s0108, Kalax.0005s0111, Kalax.0005s0115, Kalax.0005s0118,
Kalax.0005s0119, Kalax.0005s0125, Kalax.0005s0126, Kalax.0005s0127, Kalax.0005s0128, Kalax.0005s0130, Kalax.0005s0140, Kalax.0005s0143, Kalax.0005s0149, Kalax.0005s0154, Kalax.0005s0159, Kalax.0005s0168, Kalax.0005s0173, Kalax.0005s0176, Kalax.0005s0177, Kalax.0005s0179, Kalax.0005s0184, Kalax.0005s0190, Kalax.0005s0197, Kalax.0005s0198, Kalax.0005s0203, Kalax.0005s0208, Kalax.0005s0210, Kalax.0005s0216, Kalax.0005s0222,
Kalax.0005s0228, Kalax.0005s0231, Kalax.0005s0233, Kalax.0005s0235, Kalax.0005s0237, Kalax.0005s0239, Kalax.0005s0244, Kalax.0005s0245, Kalax.0005s0253, Kalax.0005s0259, Kalax.0005s0263, Kalax.0005s0265, Kalax.0005s0267, Kalax.0005s0282, Kalax.0005s0283, Kalax.0005s0284, Kalax.0005s0285, Kalax.0005s0286, Kalax.0005s0290, Kalax.0005s0291, Kalax.0005s0294, Kalax.0005s0302, Kalax.0005s0303, Kalax.0005s0310, Kalax.0005s0313,
Kalax.0006s0001, Kalax.0006s0005, Kalax.0006s0009, Kalax.0006s0010, Kalax.0006s0012, Kalax.0006s0016, Kalax.0006s0018, Kalax.0006s0019, Kalax.0006s0020, Kalax.0006s0027, Kalax.0006s0030, Kalax.0006s0035, Kalax.0006s0042, Kalax.0006s0043, Kalax.0006s0046, Kalax.0006s0048, Kalax.0006s0049, Kalax.0006s0050, Kalax.0006s0051, Kalax.0006s0056, Kalax.0006s0058, Kalax.0006s0062, Kalax.0006s0063, Kalax.0006s0069, Kalax.0006s0070,
Kalax.0006s0073, Kalax.0006s0076, Kalax.0006s0080, Kalax.0006s0082, Kalax.0006s0084, Kalax.0006s0085, Kalax.0006s0088, Kalax.0006s0089, Kalax.0006s0093, Kalax.0006s0095, Kalax.0006s0096, Kalax.0006s0097, Kalax.0006s0100, Kalax.0006s0108, Kalax.0006s0110, Kalax.0006s0112, Kalax.0006s0116, Kalax.0006s0121, Kalax.0006s0137, Kalax.0006s0141, Kalax.0006s0145, Kalax.0006s0149, Kalax.0006s0150, Kalax.0006s0152, Kalax.0006s0153,
Kalax.0006s0157, Kalax.0006s0160, Kalax.0006s0164, Kalax.0006s0167, Kalax.0006s0170, Kalax.0006s0179, Kalax.0006s0187, Kalax.0006s0194, Kalax.0006s0215, Kalax.0006s0223, Kalax.0006s0228, Kalax.0006s0234, Kalax.0006s0238, Kalax.0006s0245, Kalax.0006s0248, Kalax.0006s0251, Kalax.0006s0254, Kalax.0006s0255, Kalax.0006s0262, Kalax.0006s0268, Kalax.0006s0274, Kalax.0006s0283, Kalax.0006s0285, Kalax.0007s0004, Kalax.0007s0005,
Kalax.0007s0006, Kalax.0007s0013, Kalax.0007s0014, Kalax.0007s0019, Kalax.0007s0021, Kalax.0007s0033, Kalax.0007s0040, Kalax.0007s0052, Kalax.0007s0056, Kalax.0007s0057, Kalax.0007s0062, Kalax.0007s0064, Kalax.0007s0066, Kalax.0007s0069, Kalax.0007s0072, Kalax.0007s0078, Kalax.0007s0079, Kalax.0007s0098, Kalax.0007s0101, Kalax.0007s0102, Kalax.0007s0105, Kalax.0007s0109, Kalax.0007s0112, Kalax.0007s0116, Kalax.0007s0117,
Kalax.0007s0118, Kalax.0007s0120, Kalax.0007s0123, Kalax.0007s0127, Kalax.0007s0130, Kalax.0007s0132, Kalax.0007s0136, Kalax.0007s0147, Kalax.0007s0149, Kalax.0007s0153, Kalax.0007s0158, Kalax.0007s0159, Kalax.0007s0161, Kalax.0007s0162, Kalax.0007s0163, Kalax.0007s0164, Kalax.0007s0174, Kalax.0007s0175, Kalax.0007s0178, Kalax.0007s0179, Kalax.0007s0183, Kalax.0007s0192, Kalax.0007s0195, Kalax.0007s0203, Kalax.0007s0204,
Kalax.0007s0205, Kalax.0007s0206, Kalax.0007s0210, Kalax.0007s0212, Kalax.0007s0215, Kalax.0007s0220, Kalax.0008s0002, Kalax.0008s0012, Kalax.0008s0016, Kalax.0008s0018, Kalax.0008s0021, Kalax.0008s0022, Kalax.0008s0026, Kalax.0008s0027, Kalax.0008s0032, Kalax.0008s0033, Kalax.0008s0038, Kalax.0008s0060, Kalax.0008s0073, Kalax.0008s0078, Kalax.0008s0080, Kalax.0008s0081, Kalax.0008s0085, Kalax.0008s0088, Kalax.0008s0098,
Kalax.0008s0100, Kalax.0008s0101, Kalax.0008s0104, Kalax.0008s0107, Kalax.0008s0108, Kalax.0008s0113, Kalax.0008s0114, Kalax.0008s0115, Kalax.0008s0116, Kalax.0008s0117, Kalax.0008s0118, Kalax.0008s0119, Kalax.0008s0121, Kalax.0008s0124, Kalax.0008s0127, Kalax.0008s0128, Kalax.0008s0136, Kalax.0008s0137, Kalax.0008s0142, Kalax.0008s0144, Kalax.0008s0148, Kalax.0008s0157, Kalax.0008s0158, Kalax.0008s0162, Kalax.0008s0168,
Kalax.0008s0182, Kalax.0008s0183, Kalax.0008s0185, Kalax.0008s0188, Kalax.0008s0193, Kalax.0008s0194, Kalax.0008s0199, Kalax.0008s0200, Kalax.0008s0208, Kalax.0008s0210, Kalax.0008s0211, Kalax.0008s0215, Kalax.0008s0218, Kalax.0009s0004, Kalax.0009s0005, Kalax.0009s0008, Kalax.0009s0013, Kalax.0009s0018, Kalax.0009s0026, Kalax.0009s0032, Kalax.0009s0034, Kalax.0009s0035, Kalax.0009s0036, Kalax.0009s0040, Kalax.0009s0043,
Kalax.0009s0044, Kalax.0009s0048, Kalax.0009s0053, Kalax.0009s0055, Kalax.0009s0060, Kalax.0009s0065, Kalax.0009s0070, Kalax.0009s0071, Kalax.0009s0072, Kalax.0009s0074, Kalax.0009s0075, Kalax.0009s0077, Kalax.0009s0085, Kalax.0009s0092, Kalax.0009s0094, Kalax.0009s0099, Kalax.0009s0100, Kalax.0009s0102, Kalax.0009s0104, Kalax.0009s0107, Kalax.0009s0110, Kalax.0009s0112, Kalax.0009s0116, Kalax.0009s0117, Kalax.0009s0118,
Kalax.0009s0126, Kalax.0009s0127, Kalax.0009s0144, Kalax.0009s0146, Kalax.0009s0147, Kalax.0009s0156, Kalax.0009s0157, Kalax.0009s0162, Kalax.0009s0165, Kalax.0009s0166, Kalax.0009s0170, Kalax.0009s0172, Kalax.0009s0174, Kalax.0009s0175, Kalax.0009s0177, Kalax.0009s0183, Kalax.0009s0184, Kalax.0009s0186, Kalax.0009s0189, Kalax.0009s0192, Kalax.0009s0199, Kalax.0009s0204, Kalax.0009s0207, Kalax.0009s0208, Kalax.0009s0212,
Kalax.0009s0216, Kalax.0009s0219, Kalax.0009s0226, Kalax.0009s0238, Kalax.0009s0242, Kalax.0009s0246, Kalax.0009s0247, Kalax.0009s0253, Kalax.0009s0259, Kalax.0009s0261, Kalax.0009s0269, Kalax.0009s0270, Kalax.0009s0275, Kalax.0009s0293, Kalax.0010s0003, Kalax.0010s0004, Kalax.0010s0006, Kalax.0010s0016, Kalax.0010s0022, Kalax.0010s0032, Kalax.0010s0037, Kalax.0010s0040, Kalax.0010s0042, Kalax.0010s0046, Kalax.0010s0049,
Kalax.0010s0051, Kalax.0010s0053, Kalax.0010s0057, Kalax.0010s0073, Kalax.0010s0078, Kalax.0010s0082, Kalax.0010s0089, Kalax.0010s0090, Kalax.0010s0092, Kalax.0010s0101, Kalax.0010s0105, Kalax.0010s0107, Kalax.0010s0110, Kalax.0010s0112, Kalax.0010s0113, Kalax.0010s0115, Kalax.0010s0118, Kalax.0010s0122, Kalax.0010s0123, Kalax.0010s0125, Kalax.0010s0129, Kalax.0010s0132, Kalax.0010s0136, Kalax.0010s0140, Kalax.0010s0143,
Kalax.0010s0147, Kalax.0010s0151, Kalax.0010s0153, Kalax.0010s0168, Kalax.0010s0175, Kalax.0010s0180, Kalax.0010s0189, Kalax.0010s0195, Kalax.0010s0203, Kalax.0010s0206, Kalax.0010s0207, Kalax.0010s0208, Kalax.0010s0212, Kalax.0010s0220, Kalax.0010s0222, Kalax.0010s0224, Kalax.0010s0226, Kalax.0010s0227, Kalax.0010s0230, Kalax.0010s0235, Kalax.0010s0236, Kalax.0010s0237, Kalax.0010s0254, Kalax.0010s0259, Kalax.0010s0261,
Kalax.0010s0264, Kalax.0010s0267, Kalax.0010s0268, Kalax.0010s0271, Kalax.0010s0272, Kalax.0010s0278, Kalax.0010s0279, Kalax.0010s0282, Kalax.0010s0284, Kalax.0011s0001, Kalax.0011s0006, Kalax.0011s0009, Kalax.0011s0016, Kalax.0011s0018, Kalax.0011s0024, Kalax.0011s0028, Kalax.0011s0029, Kalax.0011s0030, Kalax.0011s0035, Kalax.0011s0039, Kalax.0011s0040, Kalax.0011s0046, Kalax.0011s0057, Kalax.0011s0059, Kalax.0011s0062,
Kalax.0011s0063, Kalax.0011s0064, Kalax.0011s0065, Kalax.0011s0073, Kalax.0011s0077, Kalax.0011s0090, Kalax.0011s0094, Kalax.0011s0095, Kalax.0011s0098, Kalax.0011s0101, Kalax.0011s0104, Kalax.0011s0107, Kalax.0011s0110, Kalax.0011s0113, Kalax.0011s0114, Kalax.0011s0117, Kalax.0011s0118, Kalax.0011s0119, Kalax.0011s0121, Kalax.0011s0123, Kalax.0011s0129, Kalax.0011s0130, Kalax.0011s0132, Kalax.0011s0133, Kalax.0011s0136,
Kalax.0011s0138, Kalax.0011s0139, Kalax.0011s0140, Kalax.0011s0148, Kalax.0011s0149, Kalax.0011s0156, Kalax.0011s0160, Kalax.0011s0161, Kalax.0011s0168, Kalax.0011s0169, Kalax.0011s0170, Kalax.0011s0175, Kalax.0011s0182, Kalax.0011s0186, Kalax.0011s0187, Kalax.0011s0188, Kalax.0011s0193, Kalax.0011s0199, Kalax.0011s0209, Kalax.0011s0210, Kalax.0011s0217, Kalax.0012s0006, Kalax.0012s0009, Kalax.0012s0010, Kalax.0012s0011,
Kalax.0012s0014, Kalax.0012s0015, Kalax.0012s0016, Kalax.0012s0017, Kalax.0012s0020, Kalax.0012s0022, Kalax.0012s0025, Kalax.0012s0027, Kalax.0012s0031, Kalax.0012s0038, Kalax.0012s0040, Kalax.0012s0043, Kalax.0012s0045, Kalax.0012s0048, Kalax.0012s0049, Kalax.0012s0051, Kalax.0012s0055, Kalax.0012s0056, Kalax.0012s0057, Kalax.0012s0065, Kalax.0012s0067, Kalax.0012s0076, Kalax.0012s0079, Kalax.0012s0080, Kalax.0012s0081,
Kalax.0012s0082, Kalax.0012s0090, Kalax.0012s0091, Kalax.0012s0092, Kalax.0012s0093, Kalax.0012s0096, Kalax.0012s0097, Kalax.0012s0104, Kalax.0012s0112, Kalax.0012s0113, Kalax.0012s0115, Kalax.0012s0117, Kalax.0012s0118, Kalax.0012s0119, Kalax.0012s0133, Kalax.0012s0134, Kalax.0012s0135, Kalax.0012s0139, Kalax.0012s0140, Kalax.0012s0150, Kalax.0012s0152, Kalax.0012s0153, Kalax.0012s0154, Kalax.0012s0155, Kalax.0012s0165,
Kalax.0012s0167, Kalax.0012s0168, Kalax.0012s0172, Kalax.0012s0177, Kalax.0012s0181, Kalax.0012s0183, Kalax.0012s0186, Kalax.0012s0191, Kalax.0012s0192, Kalax.0012s0194, Kalax.0012s0196, Kalax.0012s0200, Kalax.0012s0202, Kalax.0012s0203, Kalax.0012s0205, Kalax.0012s0206, Kalax.0012s0214, Kalax.0012s0215, Kalax.0012s0222, Kalax.0012s0223, Kalax.0012s0224, Kalax.0012s0227, Kalax.0012s0233, Kalax.0012s0235, Kalax.0012s0241,
Kalax.0012s0242, Kalax.0012s0243, Kalax.0012s0247, Kalax.0012s0248, Kalax.0012s0252, Kalax.0012s0253, Kalax.0012s0259, Kalax.0013s0004, Kalax.0013s0007, Kalax.0013s0009, Kalax.0013s0011, Kalax.0013s0014, Kalax.0013s0015, Kalax.0013s0019, Kalax.0013s0031, Kalax.0013s0038, Kalax.0013s0046, Kalax.0013s0059, Kalax.0013s0062, Kalax.0013s0070, Kalax.0013s0075, Kalax.0013s0076, Kalax.0013s0077, Kalax.0013s0079, Kalax.0013s0086,
Kalax.0013s0087, Kalax.0013s0094, Kalax.0013s0097, Kalax.0013s0100, Kalax.0013s0101, Kalax.0013s0108, Kalax.0013s0111, Kalax.0013s0112, Kalax.0013s0127, Kalax.0013s0128, Kalax.0013s0132, Kalax.0013s0135, Kalax.0013s0136, Kalax.0013s0138, Kalax.0013s0140, Kalax.0013s0142, Kalax.0013s0143, Kalax.0013s0152, Kalax.0013s0153, Kalax.0013s0154, Kalax.0013s0160, Kalax.0013s0168, Kalax.0013s0169, Kalax.0013s0172, Kalax.0013s0173,
Kalax.0013s0174, Kalax.0013s0175, Kalax.0013s0176, Kalax.0013s0178, Kalax.0013s0179, Kalax.0013s0182, Kalax.0013s0184, Kalax.0013s0186, Kalax.0013s0187, Kalax.0013s0188, Kalax.0013s0200, Kalax.0013s0203, Kalax.0013s0204, Kalax.0013s0213, Kalax.0013s0218, Kalax.0013s0221, Kalax.0013s0227, Kalax.0013s0228, Kalax.0013s0236, Kalax.0013s0244, Kalax.0013s0253, Kalax.0013s0254, Kalax.0014s0001, Kalax.0014s0004, Kalax.0014s0005,
Kalax.0014s0007, Kalax.0014s0012, Kalax.0014s0014, Kalax.0014s0015, Kalax.0014s0018, Kalax.0014s0019, Kalax.0014s0021, Kalax.0014s0022, Kalax.0014s0033, Kalax.0014s0035, Kalax.0014s0038, Kalax.0014s0041, Kalax.0014s0048, Kalax.0014s0060, Kalax.0014s0080, Kalax.0014s0081, Kalax.0014s0083, Kalax.0014s0091, Kalax.0014s0095, Kalax.0014s0100, Kalax.0014s0102, Kalax.0014s0106, Kalax.0014s0110, Kalax.0014s0121, Kalax.0014s0123,
Kalax.0014s0125, Kalax.0014s0128, Kalax.0014s0132, Kalax.0014s0135, Kalax.0014s0141, Kalax.0014s0142, Kalax.0014s0143, Kalax.0014s0148, Kalax.0014s0149, Kalax.0014s0152, Kalax.0014s0160, Kalax.0014s0162, Kalax.0014s0169, Kalax.0014s0172, Kalax.0014s0177, Kalax.0014s0178, Kalax.0014s0181, Kalax.0014s0183, Kalax.0014s0184, Kalax.0014s0185, Kalax.0014s0188, Kalax.0014s0190, Kalax.0015s0005, Kalax.0015s0009, Kalax.0015s0014,
Kalax.0015s0020, Kalax.0015s0025, Kalax.0015s0035, Kalax.0015s0036, Kalax.0015s0044, Kalax.0015s0045, Kalax.0015s0048, Kalax.0015s0053, Kalax.0015s0060, Kalax.0015s0067, Kalax.0015s0070, Kalax.0015s0090, Kalax.0015s0096, Kalax.0015s0099, Kalax.0015s0103, Kalax.0015s0105, Kalax.0015s0108, Kalax.0015s0109, Kalax.0015s0110, Kalax.0015s0118, Kalax.0015s0122, Kalax.0015s0123, Kalax.0015s0124, Kalax.0015s0125, Kalax.0015s0128,
Kalax.0015s0130, Kalax.0015s0132, Kalax.0015s0133, Kalax.0015s0136, Kalax.0015s0140, Kalax.0015s0141, Kalax.0015s0142, Kalax.0015s0144, Kalax.0015s0145, Kalax.0015s0148, Kalax.0015s0150, Kalax.0015s0153, Kalax.0015s0156, Kalax.0015s0159, Kalax.0015s0162, Kalax.0015s0163, Kalax.0015s0169, Kalax.0015s0179, Kalax.0015s0185, Kalax.0015s0190, Kalax.0015s0196, Kalax.0015s0197, Kalax.0015s0198, Kalax.0015s0199, Kalax.0015s0200,
Kalax.0015s0202, Kalax.0015s0203, Kalax.0015s0204, Kalax.0015s0212, Kalax.0016s0001, Kalax.0016s0002, Kalax.0016s0006, Kalax.0016s0011, Kalax.0016s0017, Kalax.0016s0019, Kalax.0016s0021, Kalax.0016s0023, Kalax.0016s0026, Kalax.0016s0032, Kalax.0016s0033, Kalax.0016s0035, Kalax.0016s0038, Kalax.0016s0045, Kalax.0016s0047, Kalax.0016s0048, Kalax.0016s0049, Kalax.0016s0057, Kalax.0016s0058, Kalax.0016s0060, Kalax.0016s0063,
Kalax.0016s0064, Kalax.0016s0067, Kalax.0016s0078, Kalax.0016s0080, Kalax.0016s0081, Kalax.0016s0084, Kalax.0016s0089, Kalax.0016s0090, Kalax.0016s0095, Kalax.0016s0097, Kalax.0016s0098, Kalax.0016s0099, Kalax.0016s0101, Kalax.0016s0102, Kalax.0016s0110, Kalax.0016s0112, Kalax.0016s0114, Kalax.0016s0123, Kalax.0016s0130, Kalax.0016s0133, Kalax.0016s0135, Kalax.0016s0140, Kalax.0016s0145, Kalax.0016s0148, Kalax.0016s0150,
Kalax.0016s0152, Kalax.0016s0158, Kalax.0016s0161, Kalax.0016s0162, Kalax.0016s0163, Kalax.0016s0167, Kalax.0016s0177, Kalax.0016s0191, Kalax.0016s0196, Kalax.0016s0197, Kalax.0016s0199, Kalax.0016s0200, Kalax.0016s0201, Kalax.0016s0211, Kalax.0016s0223, Kalax.0016s0225, Kalax.0016s0228, Kalax.0016s0232, Kalax.0016s0236, Kalax.0016s0237, Kalax.0016s0239, Kalax.0016s0244, Kalax.0016s0249, Kalax.0016s0250, Kalax.0016s0251,
Kalax.0017s0007, Kalax.0017s0010, Kalax.0017s0012, Kalax.0017s0014, Kalax.0017s0017, Kalax.0017s0018, Kalax.0017s0022, Kalax.0017s0027, Kalax.0017s0032, Kalax.0017s0040, Kalax.0017s0043, Kalax.0017s0048, Kalax.0017s0058, Kalax.0017s0059, Kalax.0017s0074, Kalax.0017s0079, Kalax.0017s0080, Kalax.0017s0086, Kalax.0017s0100, Kalax.0017s0101, Kalax.0017s0102, Kalax.0017s0117, Kalax.0017s0118, Kalax.0017s0127, Kalax.0017s0129,
Kalax.0017s0138, Kalax.0017s0139, Kalax.0017s0141, Kalax.0017s0147, Kalax.0017s0149, Kalax.0017s0151, Kalax.0017s0158, Kalax.0017s0159, Kalax.0017s0160, Kalax.0017s0163, Kalax.0017s0173, Kalax.0017s0174, Kalax.0017s0175, Kalax.0017s0186, Kalax.0017s0190, Kalax.0017s0191, Kalax.0017s0193, Kalax.0017s0196, Kalax.0017s0198, Kalax.0017s0201, Kalax.0017s0209, Kalax.0017s0213, Kalax.0017s0214, Kalax.0017s0217, Kalax.0017s0218,
Kalax.0017s0224, Kalax.0017s0225, Kalax.0017s0226, Kalax.0018s0005, Kalax.0018s0006, Kalax.0018s0007, Kalax.0018s0013, Kalax.0018s0016, Kalax.0018s0019, Kalax.0018s0020, Kalax.0018s0023, Kalax.0018s0024, Kalax.0018s0030, Kalax.0018s0031, Kalax.0018s0040, Kalax.0018s0055, Kalax.0018s0057, Kalax.0018s0060, Kalax.0018s0061, Kalax.0018s0064, Kalax.0018s0065, Kalax.0018s0068, Kalax.0018s0079, Kalax.0018s0084, Kalax.0018s0085,
Kalax.0018s0087, Kalax.0018s0088, Kalax.0018s0091, Kalax.0018s0094, Kalax.0018s0101, Kalax.0018s0107, Kalax.0018s0116, Kalax.0018s0119, Kalax.0018s0123, Kalax.0018s0124, Kalax.0018s0127, Kalax.0018s0128, Kalax.0018s0130, Kalax.0018s0133, Kalax.0018s0136, Kalax.0018s0138, Kalax.0018s0143, Kalax.0018s0152, Kalax.0018s0158, Kalax.0018s0160, Kalax.0018s0161, Kalax.0018s0162, Kalax.0018s0166, Kalax.0018s0167, Kalax.0018s0175,
Kalax.0018s0177, Kalax.0018s0180, Kalax.0018s0181, Kalax.0018s0191, Kalax.0018s0194, Kalax.0019s0003, Kalax.0019s0005, Kalax.0019s0018, Kalax.0019s0025, Kalax.0019s0026, Kalax.0019s0030, Kalax.0019s0035, Kalax.0019s0036, Kalax.0019s0041, Kalax.0019s0042, Kalax.0019s0048, Kalax.0019s0052, Kalax.0019s0055, Kalax.0019s0057, Kalax.0019s0058, Kalax.0019s0059, Kalax.0019s0062, Kalax.0019s0063, Kalax.0019s0071, Kalax.0019s0077,
Kalax.0019s0078, Kalax.0019s0084, Kalax.0019s0088, Kalax.0019s0093, Kalax.0019s0098, Kalax.0019s0101, Kalax.0019s0106, Kalax.0019s0107, Kalax.0019s0109, Kalax.0019s0120, Kalax.0019s0121, Kalax.0019s0122, Kalax.0019s0130, Kalax.0019s0131, Kalax.0019s0133, Kalax.0019s0154, Kalax.0019s0160, Kalax.0019s0162, Kalax.0019s0165, Kalax.0019s0168, Kalax.0020s0009, Kalax.0020s0015, Kalax.0020s0022, Kalax.0020s0023, Kalax.0020s0029,
Kalax.0020s0034, Kalax.0020s0036, Kalax.0020s0045, Kalax.0020s0048, Kalax.0020s0051, Kalax.0020s0054, Kalax.0020s0063, Kalax.0020s0065, Kalax.0020s0069, Kalax.0020s0072, Kalax.0020s0081, Kalax.0020s0082, Kalax.0020s0087, Kalax.0020s0098, Kalax.0020s0100, Kalax.0020s0106, Kalax.0020s0108, Kalax.0020s0115, Kalax.0020s0116, Kalax.0020s0124, Kalax.0020s0125, Kalax.0020s0128, Kalax.0020s0129, Kalax.0020s0132, Kalax.0020s0140,
Kalax.0020s0141, Kalax.0020s0145, Kalax.0020s0150, Kalax.0020s0151, Kalax.0020s0152, Kalax.0020s0155, Kalax.0020s0162, Kalax.0020s0164, Kalax.0020s0171, Kalax.0020s0174, Kalax.0020s0178, Kalax.0020s0187, Kalax.0020s0189, Kalax.0020s0192, Kalax.0020s0194, Kalax.0020s0196, Kalax.0020s0197, Kalax.0020s0199, Kalax.0020s0200, Kalax.0020s0202, Kalax.0020s0203, Kalax.0020s0207, Kalax.0021s0001, Kalax.0021s0005, Kalax.0021s0010,
Kalax.0021s0012, Kalax.0021s0013, Kalax.0021s0014, Kalax.0021s0015, Kalax.0021s0031, Kalax.0021s0033, Kalax.0021s0035, Kalax.0021s0038, Kalax.0021s0042, Kalax.0021s0046, Kalax.0021s0056, Kalax.0021s0062, Kalax.0021s0068, Kalax.0021s0071, Kalax.0021s0073, Kalax.0021s0081, Kalax.0021s0084, Kalax.0021s0087, Kalax.0021s0088, Kalax.0021s0093, Kalax.0021s0094, Kalax.0021s0104, Kalax.0021s0109, Kalax.0021s0113, Kalax.0021s0114,
Kalax.0021s0115, Kalax.0021s0117, Kalax.0021s0119, Kalax.0021s0125, Kalax.0021s0130, Kalax.0021s0135, Kalax.0021s0139, Kalax.0021s0146, Kalax.0022s0005, Kalax.0022s0006, Kalax.0022s0007, Kalax.0022s0010, Kalax.0022s0011, Kalax.0022s0014, Kalax.0022s0019, Kalax.0022s0020, Kalax.0022s0033, Kalax.0022s0034, Kalax.0022s0039, Kalax.0022s0042, Kalax.0022s0054, Kalax.0022s0055, Kalax.0022s0057, Kalax.0022s0062, Kalax.0022s0063,
Kalax.0022s0067, Kalax.0022s0072, Kalax.0022s0075, Kalax.0022s0079, Kalax.0022s0080, Kalax.0022s0081, Kalax.0022s0082, Kalax.0022s0083, Kalax.0022s0084, Kalax.0022s0093, Kalax.0022s0094, Kalax.0022s0101, Kalax.0022s0110, Kalax.0022s0116, Kalax.0022s0118, Kalax.0022s0125, Kalax.0022s0127, Kalax.0022s0130, Kalax.0022s0135, Kalax.0022s0137, Kalax.0022s0138, Kalax.0022s0143, Kalax.0022s0145, Kalax.0022s0146, Kalax.0022s0151,
Kalax.0022s0153, Kalax.0022s0154, Kalax.0022s0155, Kalax.0022s0157, Kalax.0022s0158, Kalax.0022s0163, Kalax.0022s0168, Kalax.0022s0176, Kalax.0022s0177, Kalax.0022s0178, Kalax.0022s0184, Kalax.0022s0185, Kalax.0022s0189, Kalax.0022s0191, Kalax.0022s0210, Kalax.0022s0213, Kalax.0023s0002, Kalax.0023s0004, Kalax.0023s0011, Kalax.0023s0014, Kalax.0023s0027, Kalax.0023s0037, Kalax.0023s0040, Kalax.0023s0042, Kalax.0023s0044,
Kalax.0023s0047, Kalax.0023s0050, Kalax.0023s0054, Kalax.0023s0055, Kalax.0023s0063, Kalax.0023s0064, Kalax.0023s0065, Kalax.0023s0067, Kalax.0023s0072, Kalax.0023s0079, Kalax.0023s0080, Kalax.0023s0081, Kalax.0023s0089, Kalax.0023s0093, Kalax.0023s0097, Kalax.0023s0103, Kalax.0023s0104, Kalax.0023s0110, Kalax.0023s0114, Kalax.0023s0125, Kalax.0023s0128, Kalax.0023s0130, Kalax.0023s0138, Kalax.0023s0141, Kalax.0023s0150,
Kalax.0023s0158, Kalax.0023s0162, Kalax.0023s0164, Kalax.0023s0171, Kalax.0023s0172, Kalax.0024s0006, Kalax.0024s0007, Kalax.0024s0022, Kalax.0024s0029, Kalax.0024s0030, Kalax.0024s0035, Kalax.0024s0037, Kalax.0024s0039, Kalax.0024s0040, Kalax.0024s0043, Kalax.0024s0045, Kalax.0024s0053, Kalax.0024s0054, Kalax.0024s0055, Kalax.0024s0058, Kalax.0024s0066, Kalax.0024s0070, Kalax.0024s0078, Kalax.0024s0079, Kalax.0024s0080,
Kalax.0024s0081, Kalax.0024s0086, Kalax.0024s0087, Kalax.0024s0090, Kalax.0024s0092, Kalax.0024s0095, Kalax.0024s0098, Kalax.0024s0102, Kalax.0024s0103, Kalax.0024s0104, Kalax.0024s0113, Kalax.0024s0114, Kalax.0024s0116, Kalax.0024s0118, Kalax.0024s0120, Kalax.0024s0124, Kalax.0024s0127, Kalax.0024s0129, Kalax.0024s0134, Kalax.0024s0140, Kalax.0024s0143, Kalax.0024s0147, Kalax.0024s0148, Kalax.0024s0151, Kalax.0024s0152,
Kalax.0024s0158, Kalax.0024s0176, Kalax.0024s0182, Kalax.0024s0185, Kalax.0024s0188, Kalax.0024s0189, Kalax.0025s0005, Kalax.0025s0012, Kalax.0025s0014, Kalax.0025s0015, Kalax.0025s0018, Kalax.0025s0022, Kalax.0025s0027, Kalax.0025s0033, Kalax.0025s0037, Kalax.0025s0038, Kalax.0025s0039, Kalax.0025s0046, Kalax.0025s0057, Kalax.0025s0070, Kalax.0025s0073, Kalax.0025s0077, Kalax.0025s0085, Kalax.0025s0087, Kalax.0025s0091,
Kalax.0025s0092, Kalax.0025s0093, Kalax.0025s0096, Kalax.0025s0101, Kalax.0025s0104, Kalax.0025s0107, Kalax.0025s0116, Kalax.0025s0119, Kalax.0025s0120, Kalax.0025s0121, Kalax.0025s0122, Kalax.0025s0137, Kalax.0025s0141, Kalax.0025s0144, Kalax.0025s0145, Kalax.0026s0008, Kalax.0026s0010, Kalax.0026s0015, Kalax.0026s0017, Kalax.0026s0019, Kalax.0026s0022, Kalax.0026s0023, Kalax.0026s0027, Kalax.0026s0030, Kalax.0026s0034,
Kalax.0026s0035, Kalax.0026s0040, Kalax.0026s0049, Kalax.0026s0058, Kalax.0026s0060, Kalax.0026s0061, Kalax.0026s0067, Kalax.0026s0072, Kalax.0026s0075, Kalax.0026s0079, Kalax.0026s0084, Kalax.0026s0088, Kalax.0026s0092, Kalax.0026s0094, Kalax.0026s0097, Kalax.0026s0099, Kalax.0026s0108, Kalax.0026s0113, Kalax.0026s0116, Kalax.0026s0119, Kalax.0026s0120, Kalax.0026s0125, Kalax.0026s0130, Kalax.0026s0143, Kalax.0026s0148,
Kalax.0026s0151, Kalax.0026s0153, Kalax.0026s0154, Kalax.0026s0157, Kalax.0026s0163, Kalax.0026s0169, Kalax.0026s0177, Kalax.0026s0180, Kalax.0026s0182, Kalax.0026s0183, Kalax.0026s0185, Kalax.0026s0188, Kalax.0026s0190, Kalax.0026s0191, Kalax.0026s0200, Kalax.0026s0202, Kalax.0027s0002, Kalax.0027s0003, Kalax.0027s0004, Kalax.0027s0009, Kalax.0027s0011, Kalax.0027s0014, Kalax.0027s0017, Kalax.0027s0019, Kalax.0027s0021,
Kalax.0027s0026, Kalax.0027s0034, Kalax.0027s0035, Kalax.0027s0042, Kalax.0027s0043, Kalax.0027s0044, Kalax.0027s0045, Kalax.0027s0047, Kalax.0027s0062, Kalax.0027s0070, Kalax.0027s0071, Kalax.0027s0084, Kalax.0027s0087, Kalax.0027s0091, Kalax.0027s0092, Kalax.0027s0094, Kalax.0027s0095, Kalax.0027s0096, Kalax.0027s0097, Kalax.0027s0100, Kalax.0027s0104, Kalax.0027s0106, Kalax.0027s0109, Kalax.0027s0114, Kalax.0027s0118,
Kalax.0027s0124, Kalax.0027s0127, Kalax.0027s0131, Kalax.0027s0135, Kalax.0027s0136, Kalax.0027s0138, Kalax.0027s0139, Kalax.0027s0140, Kalax.0027s0143, Kalax.0027s0149, Kalax.0027s0153, Kalax.0027s0155, Kalax.0028s0008, Kalax.0028s0012, Kalax.0028s0016, Kalax.0028s0019, Kalax.0028s0020, Kalax.0028s0023, Kalax.0028s0026, Kalax.0028s0027, Kalax.0028s0028, Kalax.0028s0029, Kalax.0028s0030, Kalax.0028s0041, Kalax.0028s0048,
Kalax.0028s0051, Kalax.0028s0054, Kalax.0028s0055, Kalax.0028s0059, Kalax.0028s0061, Kalax.0028s0065, Kalax.0028s0068, Kalax.0028s0070, Kalax.0028s0071, Kalax.0028s0073, Kalax.0028s0075, Kalax.0028s0079, Kalax.0028s0080, Kalax.0028s0083, Kalax.0028s0084, Kalax.0028s0085, Kalax.0028s0086, Kalax.0028s0089, Kalax.0028s0094, Kalax.0028s0096, Kalax.0028s0098, Kalax.0028s0102, Kalax.0028s0103, Kalax.0028s0106, Kalax.0028s0109,
Kalax.0028s0110, Kalax.0028s0121, Kalax.0028s0125, Kalax.0028s0137, Kalax.0028s0140, Kalax.0028s0145, Kalax.0028s0147, Kalax.0028s0156, Kalax.0028s0158, Kalax.0028s0162, Kalax.0028s0163, Kalax.0028s0173, Kalax.0028s0184, Kalax.0028s0189, Kalax.0028s0190, Kalax.0028s0196, Kalax.0028s0197, Kalax.0028s0198, Kalax.0028s0205, Kalax.0029s0004, Kalax.0029s0006, Kalax.0029s0008, Kalax.0029s0019, Kalax.0029s0020, Kalax.0029s0023,
Kalax.0029s0024, Kalax.0029s0025, Kalax.0029s0028, Kalax.0029s0031, Kalax.0029s0032, Kalax.0029s0034, Kalax.0029s0037, Kalax.0029s0038, Kalax.0029s0039, Kalax.0029s0042, Kalax.0029s0044, Kalax.0029s0045, Kalax.0029s0051, Kalax.0029s0056, Kalax.0029s0058, Kalax.0029s0067, Kalax.0029s0070, Kalax.0029s0075, Kalax.0029s0076, Kalax.0029s0079, Kalax.0029s0081, Kalax.0029s0087, Kalax.0029s0089, Kalax.0029s0091, Kalax.0029s0095,
Kalax.0029s0096, Kalax.0029s0098, Kalax.0029s0111, Kalax.0029s0117, Kalax.0029s0118, Kalax.0029s0119, Kalax.0029s0124, Kalax.0029s0125, Kalax.0029s0127, Kalax.0029s0130, Kalax.0029s0135, Kalax.0029s0142, Kalax.0029s0143, Kalax.0029s0148, Kalax.0029s0150, Kalax.0029s0151, Kalax.0029s0155, Kalax.0029s0156, Kalax.0029s0160, Kalax.0029s0164, Kalax.0029s0167, Kalax.0030s0003, Kalax.0030s0004, Kalax.0030s0005, Kalax.0030s0007,
Kalax.0030s0008, Kalax.0030s0017, Kalax.0030s0018, Kalax.0030s0020, Kalax.0030s0022, Kalax.0030s0038, Kalax.0030s0039, Kalax.0030s0048, Kalax.0030s0051, Kalax.0030s0067, Kalax.0030s0070, Kalax.0030s0074, Kalax.0030s0079, Kalax.0030s0081, Kalax.0030s0093, Kalax.0030s0103, Kalax.0030s0105, Kalax.0030s0108, Kalax.0030s0119, Kalax.0030s0121, Kalax.0030s0123, Kalax.0030s0125, Kalax.0030s0126, Kalax.0030s0131, Kalax.0030s0132,
Kalax.0030s0134, Kalax.0030s0147, Kalax.0030s0148, Kalax.0030s0149, Kalax.0030s0151, Kalax.0031s0007, Kalax.0031s0008, Kalax.0031s0010, Kalax.0031s0017, Kalax.0031s0019, Kalax.0031s0020, Kalax.0031s0027, Kalax.0031s0028, Kalax.0031s0031, Kalax.0031s0032, Kalax.0031s0051, Kalax.0031s0056, Kalax.0031s0059, Kalax.0031s0061, Kalax.0031s0062, Kalax.0031s0063, Kalax.0031s0066, Kalax.0031s0069, Kalax.0031s0071, Kalax.0031s0073

Regulon: Kalax.0025s0007 targets
